Triacylglycerol biosynthesis in Pseudoduganella rivuli

Class: Glycerolipid metabolism. Proteins placed by automatic annotation (unreviewed entries).

Member: diacylglycerol O-acyltransferase (EC 2.3.1.20). Genes: GJ700_09885 (A0A7X2IM08), GJ700_16670 (A0A7X2IP01), GJ700_26760 (A0A7X2ITQ4)
  an acyl-CoA + a 1,2-diacyl-sn-glycerol = a triacyl-sn-glycerol + CoA [RHEA:10868]
